Selenocysteinyl-tRNA(Sec) biosynthesis in Enterococcus thailandicus

Class: Aminoacyl-tRNA biosynthesis. Proteins placed by automatic annotation (unreviewed entries).

Sub-pathway: L-seryl-tRNA(Sec) from L-serine and tRNA(Sec)
Step 1 of 1: serine--tRNA ligase (EC 6.1.1.11). Genes: serS (A6E74_07435, A0A179ESP1)
  tRNA(Ser) + L-serine + ATP = L-seryl-tRNA(Ser) + AMP + diphosphate + H(+) [RHEA:12292]
  tRNA(Sec) + L-serine + ATP = L-seryl-tRNA(Sec) + AMP + diphosphate + H(+) [RHEA:42580]
